Organism: Picathartes gymnocephalus. Proteins placed by automatic annotation (unreviewed entries).

Member: trimethyllysine dioxygenase (EC 1.14.11.8). Genes: Tmlhe (PICGYM_R11686, A0A851BPY5)
  N(6),N(6),N(6)-trimethyl-L-lysine + 2-oxoglutarate + O2 = (3S)-3-hydroxy-N(6),N(6),N(6)-trimethyl-L-lysine + succinate + CO2 [RHEA:14181]
Other members. Genes: Bbox1 (PICGYM_R06720, A0A851BHK0)

Pathway: carnitine biosynthesis (amine and polyamine biosynthesis) in Picathartes gymnocephalus.
